Phosphatidylethanolamine biosynthesis in Halomonas halmophila

Class: Phospholipid metabolism. Proteins placed by automatic annotation (unreviewed entries).

Sub-pathway: phosphatidylethanolamine from CDP-diacylglycerol
Step 2 of 2: phosphatidylserine decarboxylase (EC 4.1.1.65). Genes: psd (HHA01_22750, A0A4Y4F850)
  a 1,2-diacyl-sn-glycero-3-phospho-L-serine + H(+) = a 1,2-diacyl-sn-glycero-3-phosphoethanolamine + CO2 [RHEA:20828]
